Organism: Cryptosporangium phraense. Proteins placed by automatic annotation (unreviewed entries).

Member: UDP-glucose--hexose-1-phosphate uridylyltransferase (EC 2.7.7.12). Genes: galT (FL583_35875, A0A545AFS8)
  alpha-D-galactose 1-phosphate + UDP-alpha-D-glucose = alpha-D-glucose 1-phosphate + UDP-alpha-D-galactose [RHEA:13989]
Member: UDP-glucose 4-epimerase (EC 5.1.3.2). Genes: galE (FL583_37215, A0A545AFE6), galE (FL583_34385, A0A545AGU4), galE (FL583_10535, A0A545AUD6)
  UDP-alpha-D-glucose = UDP-alpha-D-galactose [RHEA:22168]

Pathway: galactose metabolism (carbohydrate metabolism) in Cryptosporangium phraense.
